One subsystem of EMBL GEMs Acinetobacter ursingii DSM 16037 CIP 107286, a genome-scale metabolic model of Acinetobacter ursingii DSM 16037 CIP 107286: 21 reactions and 14 genes.
The model file names no subsystems; reactions are grouped by the subsystem or pathway that their identifiers have in BiGG, VMH, KEGG or MetaCyc, so a group may be only a fragment of its pathway.

1. 3-deoxy -D-manno-octulosonic -acid 8-phosphate synthase, EC 2.5.1.55
   D-Arabinose 5-phosphate + H2O + Phosphoenolpyruvate -> 3-Deoxy-D-manno-octulosonate 8-phosphate + Phosphate  (cytosol)
   Genes: WP_004987885.1

2. 3-deoxy-manno-octulosonate-8-phosphatase, EC 3.1.3.45
   H2O + 3-Deoxy-D-manno-octulosonate 8-phosphate -> 3-Deoxy-D-manno-2-octulosonate + Phosphate  (cytosol)
   Genes: WP_004986805.1

3. 3-deoxy-manno-octulosonate cytidylyltransferase, EC 2.7.7.38
   CTP + 3-Deoxy-D-manno-2-octulosonate -> CMP-3-deoxy-D-manno-octulosonate + Diphosphate  (cytosol)
   Genes: WP_004989453.1

4. 3-deoxy-D-manno-octulosonic acid transferase, EC 2.4.99.12
   CMP-3-deoxy-D-manno-octulosonate + 2,3,2'3'-Tetrakis(beta-hydroxymyristoyl)-D-glucosaminyl-1,6-beta-D-glucosamine 1,4'-bisphosphate -> CMP + H+ + KDO-lipid IV(A)  (cytosol)
   Genes: WP_004985819.1

5. 3-deoxy-D-manno-octulosonic acid transferase, EC 2.4.99.13
   CMP-3-deoxy-D-manno-octulosonate + KDO-lipid IV(A) -> CMP + H+ + KDO(2)-lipid IV(A)  (cytosol)
   Genes: WP_004985819.1

6. Endotoxin Synthesis (lauroyl transferase), EC 2.3.1.241
   Dodecanoyl-ACP (n-C12:0ACP) + KDO(2)-lipid IV(A) -> Acyl carrier protein + KDO(2)-lipid IV(A) with laurate  (cytosol)
   Genes: WP_004991396.1

7. UDP-N-acetylglucosamine acyltransferase, EC 2.3.1.129
   (R)-3-Hydroxytetradecanoyl-[acyl-carrier protein] + UDP-N-acetyl-D-glucosamine <-> Acyl carrier protein + UDP-3-O-(3-hydroxytetradecanoyl)-N-acetylglucosamine  (cytosol)
   Genes: WP_004988003.1 or (WP_004988003.1 and WP_004991077.1)

8. UDP-3-O-acetylglucosamine deacetylase, EC 3.5.1.108
   H2O + UDP-3-O-(3-hydroxytetradecanoyl)-N-acetylglucosamine -> Acetate + UDP-3-O-(3-hydroxytetradecanoyl)-D-glucosamine  (cytosol)
   Genes: WP_004985869.1

9. UDP-3-O-(3-hydroxymyristoyl)glucosamine acyltransferase, EC 2.3.1.191
   (R)-3-Hydroxytetradecanoyl-[acyl-carrier protein] + UDP-3-O-(3-hydroxytetradecanoyl)-D-glucosamine -> Acyl carrier protein + H+ + UDP-2,3-bis(3-hydroxytetradecanoyl)glucosamine  (cytosol)
   Genes: WP_004988005.1

10. Lipid A disaccaride synthase, EC 2.4.1.182
   2,3-Bis(3-hydroxytetradecanoyl)-beta-D-glucosaminyl 1-phosphate + UDP-2,3-bis(3-hydroxytetradecanoyl)glucosamine -> H+ + Lipid A Disaccharide + UDP  (cytosol)
   Genes: WP_004989370.1

11. Tetraacyldisaccharide 4'kinase, EC 2.7.1.130
   ATP + Lipid A Disaccharide -> ADP + H+ + 2,3,2'3'-Tetrakis(beta-hydroxymyristoyl)-D-glucosaminyl-1,6-beta-D-glucosamine 1,4'-bisphosphate  (cytosol)
   Genes: WP_004989455.1

12. UDP-sugar hydrolase, EC 3.6.1.54
   H2O + UDP-2,3-bis(3-hydroxytetradecanoyl)glucosamine -> 2 H+ + 2,3-Bis(3-hydroxytetradecanoyl)-beta-D-glucosaminyl 1-phosphate + UMP  (cytosol)
   Genes: WP_004987934.1

13. Endotoxin Synthesis (myristoyl transferase), EC 2.3.1.243
   KDO(2)-lipid IV(A) with laurate + Myristoyl-ACP (n-C14:0ACP) -> Acyl carrier protein + KDO(2)-lipid (A)  (cytosol)

14. Lipid A transport via ABC system (periplasm)
   ATP [cytosol] + H2O [cytosol] + KDO(2)-lipid (A) [cytosol] -> ADP [cytosol] + H+ [cytosol] + Phosphate [cytosol] + KDO(2)-lipid (A) [periplasm]
   Genes: WP_004987767.1

15. Phosphoethanolamine transferase (c-C16:1)
   KDO(2)-lipid (A) + Phosphatidylethanolamine (dihexadec-9enoyl, n-C16:1) -> 1,2-Diacyl-sn-glycerol (dihexadec-9-enoyl, n-C16:1) + Phosphoethanolamine KDO(2)-lipid (A)  (periplasm)
   Genes: WP_004987811.1

16. Phosphoethanolamine lipid A transport via vector (periplasm to extracellular)
   Phosphoethanolamine KDO(2)-lipid (A) [periplasm] -> Phosphoethanolamine KDO(2)-lipid (A) [extracellular space]

17. Phosphoethanolamine transferase (c-C16:1)
   KDO(2)-lipid (A) + Phosphatidylethanolamine (dioctadec-11-enoyl, n-C18:1) -> 1,2-Diacyl-sn-glycerol (dioctadec-11-enoyl, n-C18:1) + Phosphoethanolamine KDO(2)-lipid (A)  (periplasm)
   Genes: WP_004987811.1

18. Endotoxin Synthesis (palmitoleoyl ACP)
   Cis-hexadec-9-enoyl-[acyl-carrier protein] (n-C16:1) + KDO(2)-lipid IV(A) -> Acyl carrier protein + KDO(2)-lipid IV(A) with palmitoleoyl  (cytosol)
   Genes: WP_004991396.1

19. Endotoxin Synthesis (myristoyl transferase)
   KDO(2)-lipid IV(A) with palmitoleoyl + Myristoyl-ACP (n-C14:0ACP) -> Acyl carrier protein + Cold adapted KDO(2)-lipid (A)  (cytosol)

20. Lipid (cold) A transport via ABC system (periplasm)
   ATP [cytosol] + H2O [cytosol] + Cold adapted KDO(2)-lipid (A) [cytosol] -> ADP [cytosol] + H+ [cytosol] + Phosphate [cytosol] + Cold adapted KDO(2)-lipid (A) [periplasm]
   Genes: WP_004987767.1

21. Cold lipid A transport via vector (periplasm to extracellular)
   Cold adapted KDO(2)-lipid (A) [periplasm] -> Cold adapted KDO(2)-lipid (A) [extracellular space]

Genes: WP_004991396.1, WP_004989453.1, WP_004986805.1, WP_004987885.1, WP_004987767.1, WP_004989370.1, WP_004985819.1, WP_004987811.1, WP_004989455.1, WP_004988005.1, WP_004988003.1, WP_004991077.1, WP_004985869.1, WP_004987934.1

Subsystem: Lipopolysaccharide Biosynthesis / Recycling